D-ribose degradation in Trinickia fusca

Class: Carbohydrate metabolism. Proteins placed by automatic annotation (unreviewed entries).

Sub-pathway: D-ribose 5-phosphate from beta-D-ribopyranose
Step 2 of 2: ribokinase (EC 2.7.1.15). Genes: rbsK (D7S89_03420, A0A494XUC3)
  D-ribose + ATP = D-ribose 5-phosphate + ADP + H(+) [RHEA:13697]
